Ribosome 30S subunit in Coriobacterium glomerans PW2

Genome GCF_000195315.1 (Actinomycetota); 20 of 21 orthologous groups present.

- RpsA, Ribosomal protein S1 (COG0539): CORGL_RS06155 (WP_013709049.1, 422 aa)
- RpsB, Ribosomal protein S2 (COG0052): CORGL_RS04500 (WP_013708740.1, 274 aa)
- RpsC, Ribosomal protein S3 (COG0092): CORGL_RS06785 (WP_013709168.1, 239 aa)
- RpsD, Ribosomal protein S4 or related protein (COG0522): CORGL_RS06675 (WP_013709147.1, 198 aa)
- RpsE, Ribosomal protein S5 (COG0098): CORGL_RS06725 (WP_013709156.1, 174 aa)
- RpsF, Ribosomal protein S6 (COG0360): CORGL_RS09105 (WP_013709619.1, 97 aa)
- RpsG, Ribosomal protein S7 (COG0049): CORGL_RS06830 (WP_013709177.1, 156 aa)
- RpsH, Ribosomal protein S8 (COG0096): CORGL_RS06740 (WP_013709159.1, 132 aa)
- RpsI, Ribosomal protein S9 (COG0103): CORGL_RS07335 (WP_013709269.1, 131 aa)
- RpsJ, Ribosomal protein S10 (COG0051): CORGL_RS06820 (WP_013709175.1, 102 aa)
- RpsK, Ribosomal protein S11 (COG0100): CORGL_RS06680 (WP_013709148.1, 134 aa)
- RpsL, Ribosomal protein S12 (COG0048): CORGL_RS06835 (WP_013709178.1, 123 aa)
- RpsM, Ribosomal protein S13 (COG0099): CORGL_RS06685 (WP_013709149.1, 124 aa)
- RpsN, Ribosomal protein S14 (COG0199): CORGL_RS06745 (WP_013709160.1, 61 aa)
- RpsO, Ribosomal protein S15P/S13E (COG0184): CORGL_RS04290 (WP_013708698.1, 92 aa)
- RpsP, Ribosomal protein S16 (COG0228): CORGL_RS04420 (WP_013708724.1, 115 aa)
- RpsQ, Ribosomal protein S17 (COG0186): CORGL_RS06770 (WP_013709165.1, 86 aa)
- RpsR, Ribosomal protein S18 (COG0238): CORGL_RS09095 (WP_013709617.1, 88 aa)
- RpsS, Ribosomal protein S19 (COG0185): CORGL_RS06795 (WP_013709170.1, 86 aa)
- RpsT, Ribosomal protein S20 (COG0268): CORGL_RS04210 (WP_013708681.1, 87 aa)
Not found in this genome: RpsU (COG0828)
